MapMan bin: Protein homeostasis > ubiquitin-proteasome system > ubiquitin-fold protein conjugation > Cullin-based ubiquitylation complexes > CUL4-DDB1 E3 ubiquitin ligase complexes > substrate adaptor activities > substrate adaptor (OZS3)
Species: Oropetium thomaeum
Database: MapMan bin assignment (PLAZA 5.0)
Identifier: 19.2.2.8.3.4.1
Parent bin: Protein homeostasis > ubiquitin-proteasome system > ubiquitin-fold protein conjugation > Cullin-based ubiquitylation complexes > CUL4-DDB1 E3 ubiquitin ligase complexes > substrate adaptor activities

Genes assigned to this bin (2):
- Ot_Un142_gn40210
- Ot_Chr1_g27810
